Lipoprotein biosynthesis (diacylglyceryl transfer) in Novosphingobium aerophilum

Class: Protein modification. Proteins placed by automatic annotation (unreviewed entries).

Member: phosphatidylglycerol--prolipoprotein diacylglyceryl transferase (EC 2.5.1.145). Genes: lgt (H7F49_13360, A0A7X1KCV1)
  L-cysteinyl-[prolipoprotein] + a 1,2-diacyl-sn-glycero-3-phospho-(1'-sn-glycerol) = an S-1,2-diacyl-sn-glyceryl-L-cysteinyl-[prolipoprotein] + sn-glycerol 1-phosphate + H(+) [RHEA:56712]
